Organism: Salmonella enterica subsp. arizonae serovar 62:z4,z23:-. Proteins placed by automatic annotation (unreviewed entries).

Member: molybdopterin synthase (EC 2.8.1.12). Genes: SARI_02119 (A9MIU3)
  2 [molybdopterin-synthase sulfur-carrier protein]-C-terminal-Gly-aminoethanethioate + cyclic pyranopterin phosphate + H2O = molybdopterin + 2 [molybdopterin-synthase sulfur-carrier protein]-C-terminal Gly-Gly + 2 H(+) [RHEA:26333]
Member: molybdopterin adenylyltransferase (EC 2.7.7.75). Genes: SARI_02983 (A9MR80)
  molybdopterin + ATP + H(+) = adenylyl-molybdopterin + diphosphate [RHEA:31331]
Member: molybdopterin molybdotransferase (EC 2.10.1.1). Genes: SARI_02077 (A9MIQ1)
  adenylyl-molybdopterin + molybdate = Mo-molybdopterin + AMP + H(+) [RHEA:35047]
Member: GTP 3',8-cyclase (EC 4.1.99.22). Genes: moaA (SARI_02123, A9MJD7)
  GTP + AH2 + S-adenosyl-L-methionine = (8S)-3',8-cyclo-7,8-dihydroguanosine 5'-triphosphate + 5'-deoxyadenosine + L-methionine + A + H(+) [RHEA:49576]
Other members. Genes: SARI_02120 (A9MIU4), SARI_02122 (A9MIU6)

Pathway: molybdopterin biosynthesis (cofactor biosynthesis) in Salmonella enterica subsp. arizonae serovar 62:z4,z23:-.
